Gut microbiome atlas model msp_0156: Aminoacyl-tRNA biosynthesis
Organism: unclassified Parabacteroides (metagenomic species pangenome msp_0156)
18 reactions.
The model file names no subsystems; reactions are grouped by the subsystem or pathway that their identifiers have in BiGG, VMH, KEGG or MetaCyc, so a group may be only a fragment of its pathway.

1. L-Tyrosine:tRNA(Tyr) ligase (AMP-forming) (rxn06280), EC 6.1.1.1
   ATP + H+ + L-Tyrosine + tRNA(Tyr) → PPi + AMP + L-Tyrosyl-tRNA(Tyr)  (cytosol)

2. L-Alanine:tRNA(Ala) ligase (AMP-forming) (rxn06300), EC 6.1.1.7
   ATP + L-Alanine + H+ + tRNA(Ala) → PPi + AMP + L-Alanyl-tRNA  (cytosol)

3. L-Arginine:tRNA(Arg) ligase (AMP-forming) (rxn06432), EC 6.1.1.19
   ATP + L-Arginine + H+ + tRNA(Arg) → PPi + AMP + L-Arginyl-tRNA  (cytosol)

4. L-Asparagine:tRNA(Asn) ligase (AMP-forming) (rxn06434), EC 6.1.1.22
   ATP + H+ + L-Asparagine + tRNA(Asn) → PPi + AMP + Asn-tRNA(Asn)  (cytosol)

5. L-Cysteine:tRNA(Cys) ligase (AMP-forming) (rxn06435), EC 6.1.1.16
   ATP + H+ + L-Cysteine + tRNA(Cys) → PPi + AMP + L-Cysteinyl-tRNA(Cys)  (cytosol)

6. L-Glutamine:tRNA(Gln) ligase (AMP-forming) (rxn06437), EC 6.1.1.18
   ATP + L-Glutamine + H+ + tRNA(Gln) → PPi + AMP + Gln-tRNA(Gln)  (cytosol)

7. Glycine:tRNA(Gly) ligase (AMP-forming) (rxn06438), EC 6.1.1.14
   ATP + Glycine + H+ + tRNA(Gly) → PPi + AMP + Glycyl-tRNA(Gly)  (cytosol)

8. L-Histidine:tRNA(His) ligase (AMP-forming) (rxn06439), EC 6.1.1.21
   ATP + H+ + L-Histidine + tRNA(His) → PPi + AMP + L-Histidyl-tRNA(His)  (cytosol)

9. L-Isoleucine:tRNA(Ile) ligase (AMP-forming) (rxn06440), EC 6.1.1.5
   ATP + H+ + L-Isoleucine + tRNA(Ile) → PPi + AMP + L-Isoleucyl-tRNA(Ile)  (cytosol)

10. L-Leucine:tRNA(Leu) ligase (AMP-forming) (rxn06441), EC 6.1.1.4
   ATP + H+ + L-Leucine + tRNA(Leu) → PPi + AMP + L-Leucyl-tRNA  (cytosol)

11. L-Methionine:tRNAMet ligase (AMP-forming) (rxn06443), EC 6.1.1.10
   ATP + L-Methionine + H+ + tRNA(Met) → PPi + AMP + L-Methionyl-tRNA  (cytosol)

12. L-Phenylalanine:tRNA(Ala) ligase (AMP-forming) (rxn06444), EC 6.1.1.20
   ATP + L-Phenylalanine + H+ + tRNA(Phe) → PPi + AMP + L-Phenylalanyl-tRNA(Phe)  (cytosol)

13. L-Proline:tRNA(Pro) ligase (AMP-forming) (rxn06445), EC 6.1.1.15
   ATP + H+ + L-Proline + tRNA(Pro) → PPi + AMP + L-Prolyl-tRNA(Pro)  (cytosol)

14. L-Serine:tRNA(Ser) ligase (AMP-forming) (rxn06446), EC 6.1.1.11
   ATP + L-Serine + tRNA(Ser) → PPi + AMP + L-Seryl-tRNA(Ser)  (cytosol)

15. L-Threonine:tRNA(Thr) ligase (AMP-forming) (rxn06447), EC 6.1.1.3
   ATP + L-Threonine + tRNA(Thr) → PPi + AMP + L-Threonyl-tRNA(Thr)  (cytosol)

16. L-Tryptophan -tRNA(Trp) ligase (AMP-forming) (rxn06448), EC 6.1.1.2
   ATP + L-Tryptophan + H+ + tRNA(Trp) → PPi + AMP + L-Tryptophanyl-tRNA(Trp)  (cytosol)

17. L-Valine:tRNAVal ligase (AMP-forming) (rxn06449), EC 6.1.1.9
   ATP + H+ + L-Valine + tRNA(Val) → PPi + AMP + L-Valyl-tRNA(Val)  (cytosol)

18. L-Aspartate:tRNA(Asp) ligase (AMP-forming) (rxn06936), EC 6.1.1.12, 6.1.1.23
   ATP + L-Aspartate + H+ + tRNA(Asp) → PPi + AMP + L-Aspartyl-tRNA(Asp)  (cytosol)